Trehalose biosynthesis in Hyphomicrobium sulfonivorans

Class: Glycan biosynthesis. Proteins placed by automatic annotation (unreviewed entries).

Member: trehalose-phosphatase (EC 3.1.3.12). Genes: APY04_0672 (A0A125NVU7)
  alpha,alpha-trehalose 6-phosphate + H2O = alpha,alpha-trehalose + phosphate [RHEA:23420]
